L-valine biosynthesis in Limimonas halophila

Class: Amino-acid biosynthesis. Proteins placed by automatic annotation (unreviewed entries).

Sub-pathway: L-valine from pyruvate
Step 1 of 4: acetolactate synthase (EC 2.2.1.6). Genes: SAMN05216241_10173 (A0A1G7L176), SAMN05216241_101383 (A0A1G7LUW4)
  2 pyruvate + H(+) = (2S)-2-acetolactate + CO2 [RHEA:25249]
Step 2 of 4: ketol-acid reductoisomerase (NADP(+)) (EC 1.1.1.86); ketol-acid reductoisomerase [NAD(P)(+)] (EC 1.1.1.383). Genes: ilvC (SAMN05216241_101384, A0A1G7LUY9)
  (2R)-2,3-dihydroxy-3-methylbutanoate + NADP(+) = (2S)-2-acetolactate + NADPH + H(+) [RHEA:22068]
  (2R,3R)-2,3-dihydroxy-3-methylpentanoate + NADP(+) = (S)-2-ethyl-2-hydroxy-3-oxobutanoate + NADPH + H(+) [RHEA:13493]
Step 3 of 4: dihydroxy-acid dehydratase (EC 4.2.1.9). Genes: ilvD (SAMN05216241_102152, A0A1G7NFQ4)
  (2R,3R)-2,3-dihydroxy-3-methylpentanoate = (S)-3-methyl-2-oxopentanoate + H2O [RHEA:27694]
  (2R)-2,3-dihydroxy-3-methylbutanoate = 3-methyl-2-oxobutanoate + H2O [RHEA:24809]
Step 4 of 4: branched-chain-amino-acid transaminase (EC 2.6.1.42). Genes: ilvE (SAMN05216241_10125, A0A1G7KXM0)
  L-valine + 2-oxoglutarate = 3-methyl-2-oxobutanoate + L-glutamate [RHEA:24813]
  L-isoleucine + 2-oxoglutarate = (S)-3-methyl-2-oxopentanoate + L-glutamate [RHEA:24801]
  L-leucine + 2-oxoglutarate = 4-methyl-2-oxopentanoate + L-glutamate [RHEA:18321]
